Pathway: Nucleotide excision repair - Candidatus Pelagibacter ubique
KEGG pathway pub03420
Organism: Candidatus Pelagibacter ubique (Prokaryotes > Bacteria > Alphaproteobacteria > Pelagibacter)
The steps and any description are KEGG's general ones. This genome's genes are matched to them by orthology.
Only part of this genome's gene assignments is listed here.
Class: Genetic Information Processing > Replication and repair

Nucleotide excision repair (NER) is a mechanism to recognize and repair bulky DNA damage caused by compounds, environmental carcinogens, and exposure to UV-light. In humans hereditary defects in the NER pathway are linked to at least three diseases: xeroderma pigmentosum (XP), Cockayne syndrome (CS), and trichothiodystrophy (TTD). The repair of damaged DNA involves at least 30 polypeptides within two different sub-pathways of NER known as transcription-coupled repair (TCR-NER) and global genome repair (GGR-NER). TCR refers to the expedited repair of lesions located in the actively transcribed strand of genes by RNA polymerase II (RNAP II). In GGR-NER the first step of damage recognition involves XPC-hHR23B complex together with XPE complex (in prokaryotes, uvrAB complex). The following steps of GGR-NER and TCR-NER are similar.

## Genes
ligA (SAR11_0016): DNA ligase [K01972; EC 6.5.1.2]
polA (SAR11_0200): DNA polymerase I [K02335; EC 2.7.7.7]
uvrD (SAR11_0014): DNA helicase II [K03657; EC 5.6.2.4]
uvrA (SAR11_0983): excinuclease ABC subunit A [K03701]
uvrB (SAR11_0081): excinuclease ABC subunit B [K03702]
uvrC (SAR11_0084): excinuclease ABC subunit C [K03703]
